tRNA modification in Gottschalkia acidurici 9a

Genome GCF_000299355.1 (Tissierellia); 39 of 67 orthologous groups present.

- DusA, tRNA-dihydrouridine synthase (COG0042; EC 1.3.1.91): CURI_RS11815 (WP_014968492.1, 322 aa)
  (1) 5,6-dihydrouridine(20) in tRNA + NADP(+) = uridine(20) in tRNA + NADPH + H(+). (2) 5,6-dihydrouridine(20) in tRNA + NAD(+) = uridine(20) in tRNA + NADH + H(+)
- MiaA, tRNA A37 N6-isopentenylltransferase MiaA (COG0324; EC 2.5.1.75): CURI_RS07600 (WP_014967664.1, 318 aa)
  adenosine(37) in tRNA + dimethylallyl diphosphate = N(6)-dimethylallyladenosine(37) in tRNA + diphosphate
- MiaB, tRNA A37 methylthiotransferase MiaB (COG0621; EC 2.8.4.3): CURI_RS07580 (WP_014967660.1, 456 aa), CURI_RS07725 (WP_014967689.1, 446 aa), CURI_RS09120 (WP_014967965.1, 434 aa)
  N(6)-dimethylallyladenosine(37) in tRNA + (sulfur carrier)-SH + AH2 + 2 S-adenosyl-L-methionine = 2-methylsulfanyl-N(6)-dimethylallyladenosine(37) in tRNA + (sulfur carrier)-H + 5'-deoxyadenosine + L-methionine + A + S-adenosyl-L-homocysteine + 2 H(+)
- TsaB, tRNA A37 threonylcarbamoyladenosine modification protein TsaB (COG1214): CURI_RS01335 (WP_014966485.1, 165 aa)
- TsaC, tRNA A37 threonylcarbamoyladenosine synthetase subunit TsaC/SUA5/YrdC (COG0009; EC 2.7.7.87): CURI_RS00945 (WP_041701334.1, 344 aa)
  L-threonine + hydrogencarbonate + ATP = L-threonylcarbamoyladenylate + diphosphate + H2O
- TsaD, tRNA A37 threonylcarbamoyltransferase TsaD (COG0533; EC 2.3.1.234): CURI_RS01370 (WP_014966492.1, 343 aa)
  L-threonylcarbamoyladenylate + adenosine(37) in tRNA = N(6)-L-threonylcarbamoyladenosine(37) in tRNA + AMP + H(+)
- TsaE, tRNA A37 threonylcarbamoyladenosine biosynthesis protein TsaE (COG0802): CURI_RS01330 (WP_187287412.1, 152 aa)
- TcdA, tRNA A37 threonylcarbamoyladenosine dehydratase (COG1179): CURI_RS05895 (WP_014967315.1, 205 aa), CURI_RS08650 (WP_014967871.1, 261 aa)
- TrmB, tRNA G46 N7-methylase TrmB (COG0220; EC 2.1.1.33): CURI_RS05375 (WP_014967215.1, 207 aa)
  guanosine(46) in tRNA + S-adenosyl-L-methionine = N(7)-methylguanosine(46) in tRNA + S-adenosyl-L-homocysteine
- TrmD, tRNA G37 N-methylase TrmD (COG0336; EC 2.1.1.228): CURI_RS08110 (WP_014967764.1, 244 aa)
  guanosine(37) in tRNA + S-adenosyl-L-methionine = N(1)-methylguanosine(37) in tRNA + S-adenosyl-L-homocysteine + H(+)
- MnmA, tRNA U34 2-thiouridine synthase MnmA/TrmU, contains the PP-loop ATPase domain (COG0482; EC 2.8.1.13): CURI_RS06055 (WP_014967347.1, 346 aa), CURI_RS06710 (WP_014967480.1, 362 aa)
  S-sulfanyl-L-cysteinyl-[protein] + uridine(34) in tRNA + AH2 + ATP = 2-thiouridine(34) in tRNA + L-cysteinyl-[protein] + A + AMP + diphosphate + H(+)
- MnmE, tRNA U34 5-carboxymethylaminomethyl modifying GTPase MnmE/TrmE (COG0486): CURI_RS14775 (WP_014969052.1, 461 aa)
- MnmG, tRNA U34 5-carboxymethylaminomethyl modifying enzyme MnmG/GidA (COG0445): CURI_RS14765 (WP_014969050.1, 628 aa)
- PcnB, tRNA nucleotidyltransferase/poly(A) polymerase (COG0617; EC 2.7.7.72): CURI_RS04140 (WP_014967029.1, 449 aa)
  a tRNA precursor + 2 CTP + ATP = a tRNA with a 3' CCA end + 3 diphosphate
- QueA, S-adenosylmethionine:tRNA-ribosyltransferase-isomerase (queuine synthetase) (COG0809; EC 2.4.99.17): CURI_RS05350 (WP_014967210.1, 341 aa)
  7-aminomethyl-7-carbaguanosine(34) in tRNA + S-adenosyl-L-methionine = epoxyqueuosine(34) in tRNA + adenine + L-methionine + 2 H(+)
- QueC, 7-cyano-7-deazaguanine synthase (queuosine biosynthesis) (COG0603; EC 6.3.4.20): CURI_RS13005 (WP_014968730.1, 218 aa)
  7-carboxy-7-carbaguanine + NH4(+) + 2 ATP = 7-cyano-7-carbaguanine + 2 AMP + 2 diphosphate + 2 H(+)
- QueD, 6-pyruvoyl-tetrahydropterin synthase (COG0720; EC 4.1.2.50): CURI_RS13015 (WP_014968732.1, 139 aa)
  7,8-dihydroneopterin 3'-triphosphate + H2O = 6-carboxy-5,6,7,8-tetrahydropterin + triphosphate + acetaldehyde + 2 H(+)
- QueE, 7-carboxy-7-deazaguanine synthase NrdG/QueE (COG0602; EC:4.3.99.3): CURI_RS13010 (WP_014968731.1, 221 aa)
  6-carboxy-5,6,7,8-tetrahydropterin + H(+) = 7-carboxy-7-carbaguanine + NH4(+)
- QueG, Epoxyqueuosine reductase QueG (queuosine biosynthesis) (COG1600; EC 1.17.99.6): CURI_RS05435 (WP_014967226.1, 364 aa)
  epoxyqueuosine(34) in tRNA + AH2 = queuosine(34) in tRNA + A + H2O
- SelU, tRNA 2-selenouridine synthase SelU, contains rhodanese domain (COG2603; EC 2.5.1.-): CURI_RS12245 (WP_014968578.1, 343 aa)
- SpoU, tRNA G18 (ribose-2'-O)-methylase SpoU (COG0566; EC 2.1.1.34): CURI_RS04345 (WP_014967065.1, 271 aa), CURI_RS11425 (WP_014968421.1, 245 aa)
  guanosine(18) in tRNA + S-adenosyl-L-methionine = 2'-O-methylguanosine(18) in tRNA + S-adenosyl-L-homocysteine + H(+)
- TadA, tRNA(Arg) A34 adenosine deaminase TadA (COG0590; EC 3.5.4.33): CURI_RS00180 (WP_014966255.1, 149 aa)
  adenosine(34) in tRNA + H2O + H(+) = inosine(34) in tRNA + NH4(+)
- RluF, tRNA(Tyr)-35 pseudouridylate synthase RluF (COG1187): CURI_RS05385 (WP_014967217.1, 242 aa), CURI_RS07185 (WP_014967575.1, 235 aa)
- Tgt, Queuine/archaeosine tRNA-ribosyltransferase (COG0343; EC 2.4.2.29): CURI_RS05360 (WP_014967212.1, 383 aa)
  7-aminomethyl-7-carbaguanine + guanosine(34) in tRNA = 7-aminomethyl-7-carbaguanosine(34) in tRNA + guanine
- TilS, tRNA(Ile)-lysidine synthase TilS/MesJ or tRNA-C32 2-thiocytidine synthase TtcA (COG0037; EC 6.3.4.19;EC 2.8.1.-): CURI_RS11845 (WP_014968498.1, 460 aa), CURI_RS12745 (WP_014968679.1, 297 aa)
  cytidine(34) in tRNA(Ile2) + L-lysine + ATP = lysidine(34) in tRNA(Ile2) + AMP + diphosphate + H(+)
- TmcAL, tRNA(Met) C34-N4-acetylcytidine synthase TmcAL (COG1323; EC 6.3.4.-): CURI_RS08290 (WP_014967801.1, 390 aa)
- Trm4, tRNA-C34 or C48 C5-methylase Trm4/Trm9 (COG0144; EC:2.1.1.229;EC 2.1.1.-): CURI_RS05380 (WP_014967216.1, 458 aa), CURI_RS08410 (WP_014967824.1, 446 aa)
  5-(carboxymethyl)uridine(34) in tRNA + S-adenosyl-L-methionine = 5-(2-methoxy-2-oxoethyl)uridine(34) in tRNA + S-adenosyl-L-homocysteine
- TrmA, tRNA/tmRNA/rRNA uracil-C5-methylase, TrmA/RlmC/RlmD family (COG2265; EC 2.1.1.35;EC 2.1.1.189;EC 2.1.1.190): CURI_RS02165 (WP_014966645.1, 454 aa), CURI_RS10105 (WP_014968157.1, 455 aa)
  uridine(54) in tRNA + S-adenosyl-L-methionine = 5-methyluridine(54) in tRNA + S-adenosyl-L-homocysteine + H(+); uridine(747) in 23S rRNA + S-adenosyl-L-methionine = 5-methyluridine(747) in 23S rRNA + S-adenosyl-L-homocysteine + H(+); uridine(1939) in 23S rRNA + S-adenosyl-L-methionine = 5-methyluridine(1939) in 23S rRNA + S-adenosyl-L-homocysteine + H(+)
- Dcm, tRNA-C38 C5-methylase DNMT2/TRDMT1 (COG0270; EC 2.1.1.204): CURI_RS04040 (WP_014967010.1, 429 aa)
  cytidine(38) in tRNA + S-adenosyl-L-methionine = 5-methylcytidine(38) in tRNA + S-adenosyl-L-homocysteine + H(+)
- CmoB, tRNA-U34 carboxymethyltransferase CmoB (COG0500; EC 2.5.1.-): CURI_RS06260 (WP_014967386.1, 390 aa)
- CmoM, tRNA-U34 5-carboxymethoxyuridine methylase CmoM (COG2227; EC:2.1.1.-): CURI_RS08540 (WP_014967849.1, 188 aa), CURI_RS11490 (WP_051003991.1, 216 aa), CURI_RS13855 (WP_014968901.1, 251 aa)
- TapT, tRNA-U47 aminocarboxypropyltransferase TapT (COG1187; EC:2.5.1.25): CURI_RS05385 (WP_014967217.1, 242 aa), CURI_RS07185 (WP_014967575.1, 235 aa)
  a uridine in tRNA + S-adenosyl-L-methionine = a 3-[(3S)-3-amino-3-carboxypropyl]uridine in tRNA + S-methyl-5'-thioadenosine + H(+)
- TrmK, tRNA-A22 N1-methylase (COG2384; EC 2.1.1.217): CURI_RS09010 (WP_014967944.1, 232 aa)
  adenosine(22) in tRNA + S-adenosyl-L-methionine = N(1)-methyladenosine(22) in tRNA + S-adenosyl-L-homocysteine + H(+)
- TrmL, tRNA(Leu) C34 or U34 (ribose-2'-O)-methylase TrmL, contains SPOUT domain (COG0219; EC 2.1.1.207): CURI_RS05485 (WP_014967236.1, 156 aa)
  (1) cytidine(34) in tRNA + S-adenosyl-L-methionine = 2'-O-methylcytidine(34) in tRNA + S-adenosyl-L-homocysteine + H(+). (2) 5-carboxymethylaminomethyluridine(34) in tRNA(Leu) + S-adenosyl-L-methionine = 5-carboxymethylaminomethyl-2'-O-methyluridine(34) in tRNA(Leu) + S-adenosyl-L-homocysteine + H(+)
- TrmN6, tRNA1(Val) A37 N6-methylase TrmN6 (COG4123; EC 2.1.1.223): CURI_RS00570 (WP_014966334.1, 256 aa)
  adenosine(37) in tRNA1(Val) + S-adenosyl-L-methionine = N(6)-methyladenosine(37) in tRNA1(Val) + S-adenosyl-L-homocysteine + H(+)
- TrmR, tRNA 5-hydroxyU34 O-methylase TrmR/YrrM (COG4122; EC 2.1.1.-): CURI_RS06775 (WP_014967492.1, 216 aa)
- Trm14, tRNA-G6 N2-methylase Trm14 (COG0116; EC 2.1.1.256): CURI_RS13035 (WP_014968736.1, 380 aa)
  guanosine(6) in tRNA + S-adenosyl-L-methionine = N(2)-methylguanosine(6) in tRNA + S-adenosyl-L-homocysteine + H(+)
- TruA, tRNA-U38,U39,U40 pseudouridine synthase TruA (COG0101; EC 5.4.99.12): CURI_RS03290 (WP_014966862.1, 251 aa), CURI_RS11155 (WP_014968369.1, 246 aa)
  uridine(38/39/40) in tRNA = pseudouridine(38/39/40) in tRNA
- TruB, tRNA-U55 pseudouridine synthase TruB (COG0130; EC 5.4.99.25): CURI_RS07770 (WP_014967698.1, 306 aa)
  uridine(55) in tRNA = pseudouridine(55) in tRNA
Not found in this genome: MiaE (COG4445), Bud32 (COG3642), Pcc1 (COG2892), Trm11 (COG1041), MnmC (COG4121), QueFC (COG0780), CCA1 (COG1746), Cgi121 (COG1617), Gcd14 (COG2519), Pus10 (COG1258), SEN2 (COG1676), Tan1 (COG1818), Thg1 (COG4021), TiaS (COG1571), TmcA (COG1444), Trl1 (COG5324), Trm5 (COG2520), Trm7 (COG0293), TrmFO (COG1206), TrmJ (COG0565), TrmO (COG1720), TrmY (COG1901), Trm1 (COG1867), Trm10 (COG2419), TruD (COG0585), Tyw1 (COG0731), Tyw3 (COG1590),  (COG2117)
